Pathway: D-Amino acid metabolism - Pseudoalteromonas aliena
KEGG pathway paln00470
Organism: Pseudoalteromonas aliena (Prokaryotes > Bacteria > other Gammaproteobacteria > Pseudoalteromonas)
Derived from the reference map by orthology, which does not show that the pathway is active here.
Only part of this genome's gene assignments is listed here.
Class: Metabolism > Metabolism of other amino acids

Hydroxyproline degradation, trans-4-hydroxy-L-proline => 2-oxoglutarate (module M00948, partly present)
1) Hydroxyproline <=> cis-4-Hydroxy-D-proline (R03296, EC 5.1.1.8). Catalysed by 4-hydroxyproline epimerase: B0W48_16325.
2) cis-4-Hydroxy-D-proline => 1-Pyrroline-4-hydroxy-2-carboxylate. Reaction R11428.
3) 1-Pyrroline-4-hydroxy-2-carboxylate => 2,5-Dioxopentanoate. 1-Pyrroline-4-hydroxy-2-carboxylate + H2O <=> 2,5-Dioxopentanoate + Ammonia (R02280, EC 3.5.4.22). Catalysed by 1-pyrroline-4-hydroxy-2-carboxylate deaminase: B0W48_16320.
4) 2,5-Dioxopentanoate => 2-Oxoglutarate. 2,5-Dioxopentanoate + NADP+ + H2O <=> 2-Oxoglutarate + NADPH + H+ (R00264, EC 1.2.1.26). Catalysed by 2,5-dioxopentanoate dehydrogenase: B0W48_16330.

Further reactions
- L-Arginine <=> D-Arginine (R00567, EC 5.1.1.10). Catalysed by amino-acid racemase: B0W48_16460.
- L-Alanine <=> D-Alanine (R00401, EC 5.1.1.1). Catalysed by alanine racemase: B0W48_11480.
- D-Alanine => D-Alanyl-D-alanine. ATP + 2 D-Alanine <=> ADP + Orthophosphate + D-Alanyl-D-alanine (R01150, EC 6.3.2.4). Catalysed by D-alanine-D-alanine ligase: B0W48_05360.
- L-Glutamine <=> D-Glutamine (R00579, EC 5.1.1.10). Catalysed by amino-acid racemase: B0W48_16460.
- D-Glutamine => D-Glutamate. D-Glutamine + H2O <=> D-Glutamate + Ammonia (R01579, EC 3.5.1.2). Catalysed by glutaminase: B0W48_11580.
- D-Glutamate => UDP-N-acetylmuramoyl-L-alanyl-D-glutamate. ATP + UDP-N-acetylmuramoyl-L-alanine + D-Glutamate <=> ADP + Orthophosphate + UDP-N-acetylmuramoyl-L-alanyl-D-glutamate (R02783, EC 6.3.2.9). Catalysed by UDP-N-acetylmuramoylalanine--D-glutamate ligase: B0W48_05380.
- D-Glutamate => N-Acetyl-D-glutamate. D-Glutamate + Acetyl-CoA <=> N-Acetyl-D-glutamate + CoA (R13096, EC 2.3.1.-). Catalysed by D-glutamate N-acetyltransferase: B0W48_18445.
- N-Acetyl-D-glutamate <=> N-Acetyl-L-glutamate (R13097, EC 5.1.1.25). Catalysed by L-Ala-D/L-Glu epimerase / N-acetyl-D-glutamate racemase: B0W48_18450.
- L-Glutamate <=> D-Glutamate (R00260, EC 5.1.1.3). Catalysed by glutamate racemase: B0W48_09025.
- L-Serine <=> D-Serine (R00589, EC 5.1.1.10). Catalysed by amino-acid racemase: B0W48_16460.
- L-Ornithine <=> D-Ornithine (R00672, EC 5.1.1.10). Catalysed by amino-acid racemase: B0W48_16460.
- L-Cysteine <=> D-Cysteine (R00903, EC 5.1.1.10). Catalysed by amino-acid racemase: B0W48_16460.
- LL-2,6-Diaminoheptanedioate <=> meso-2,6-Diaminoheptanedioate (R02735, EC 5.1.1.7). Catalysed by diaminopimelate epimerase: B0W48_08745.
- meso-2,6-Diaminoheptanedioate => L-Lysine. meso-2,6-Diaminoheptanedioate <=> L-Lysine + CO2 (R00451, EC 4.1.1.20). Catalysed by diaminopimelate decarboxylase: B0W48_08750, B0W48_09415.
- L-Lysine <=> D-Lysine (R00460, EC 5.1.1.10). Catalysed by amino-acid racemase: B0W48_16460.
